Organism: Medicago truncatula
Source: MapMan bin assignment (PLAZA 5.0)

Genes assigned to this bin (1):
- Medtr5g025980

MapMan bin: Protein biosynthesis > ribosome biogenesis > small ribosomal subunit (SSU) > SSU processome > pre-40S ribosomal subunit nuclear assembly > assembly factor (ENP1)
Identifier: 17.1.3.2.1.5
Parent bin: Protein biosynthesis > ribosome biogenesis > small ribosomal subunit (SSU) > SSU processome > pre-40S ribosomal subunit nuclear assembly
